MapMan bin: Photosynthesis > photophosphorylation > chlororespiration > NADH dehydrogenase-like (NDH) complex > membrane subcomplex M > component NdhF
Species: Allium sativum
Database: MapMan bin assignment (PLAZA 5.0)
Identifier: 1.1.8.1.1.6
Parent bin: Photosynthesis > photophosphorylation > chlororespiration > NADH dehydrogenase-like (NDH) complex > membrane subcomplex M

Genes assigned to this bin (1):
- Asa8G04287
